One subsystem of Lactobacillus rogosae strain ATCC 27753 (Tjmoutinho/Lactobacillus), a genome-scale metabolic model of [Lactobacillus] rogosae: 5 reactions and 6 genes.
The model file names no subsystems; reactions are grouped by the subsystem or pathway that their identifiers have in BiGG, VMH, KEGG or MetaCyc, so a group may be only a fragment of its pathway.

1. dTTP:alpha-D-glucose-1-phosphate thymidylyltransferase, EC 2.7.7.24
   Glucose-1-phosphate + TTP <=> PPi + dTDPglucose  (cytosol)
   Genes: 706562_._3_._peg_._1664 or 706562_._3_._peg_._794

2. dTDPglucose 4,6-hydro-lyase, EC 4.2.1.46
   dTDPglucose => H2O + dTDP-4-oxo-6-deoxy-D-glucose  (cytosol)
   Genes: 706562_._3_._peg_._795

3. dTDP-4-dehydro-6-deoxy-D-glucose 3,5-epimerase, EC 5.1.3.13
   dTDP-4-oxo-6-deoxy-D-glucose <=> dTDP-4-oxo-L-rhamnose  (cytosol)
   Genes: 706562_._3_._peg_._796

4. dTDP-6-deoxy-L-mannose:NADP+ 4-oxidoreductase, EC 1.1.1.133
   NADP + dTDP-rhamnose <=> NADPH + H+ + dTDP-4-oxo-L-rhamnose  (cytosol)
   Genes: 706562_._3_._peg_._2118 or 706562_._3_._peg_._2118

5. ATP:D-glucose 6-phosphotransferase, EC 2.7.1.1, 2.7.1.2
   ATP + D-Glucose <=> ADP + H+ + D-glucose-6-phosphate  (cytosol)
   Genes: 706562_._3_._peg_._72

Subsystem: Streptomycin biosynthesis